A KEGG organism pathway
Organism: Klebsiella africana (Prokaryotes > Bacteria > Enterobacteria > Klebsiella)
The steps and any description are KEGG's general ones. This genome's genes are matched to them by orthology.

[Reaction sequence 1 (genes listed for only part of it)]
1) D-Glucose 1-phosphate => dTDP-glucose. dTTP + D-Glucose 1-phosphate <=> Diphosphate + dTDP-glucose (R02328, EC 2.7.7.24). Catalysed by glucose-1-phosphate thymidylyltransferase: rfbA (LGL98_24220).
2) dTDP-glucose => dTDP-4-oxo-6-deoxy-D-glucose. dTDP-glucose <=> dTDP-4-oxo-6-deoxy-D-glucose + H2O (R06513, EC 4.2.1.46). Catalysed by dTDP-glucose 4,6-dehydratase: rffG (LGL98_24225).
3) dTDP-4-oxo-6-deoxy-D-glucose => dTDP-4-dehydro-beta-L-rhamnose. Reaction R06514. No gene is listed for this step.
4) dTDP-4-dehydro-beta-L-rhamnose => dTDP-L-rhamnose. Reaction R02777. No gene is listed for this step.

[Further reactions]
  D-Glucose 1-phosphate <=> D-Glucose 6-phosphate (R08639, EC 5.4.2.2). Catalysed by phosphoglucomutase: pgm (LGL98_17725).
  1D-myo-Inositol 3-phosphate => myo-Inositol. 1D-myo-Inositol 3-phosphate + H2O <=> myo-Inositol + Orthophosphate (R01187, EC 3.1.3.25). Catalysed by myo-inositol-1(or 4)-monophosphatase: LGL98_18155, LGL98_23410, suhB (LGL98_06330).
  myo-Inositol => 2,4,6/3,5-Pentahydroxycyclohexanone. myo-Inositol + NAD+ <=> 2,4,6/3,5-Pentahydroxycyclohexanone + NADH + H+ (R01183, EC 1.1.1.18). Catalysed by myo-inositol 2-dehydrogenase / D-chiro-inositol 1-dehydrogenase: LGL98_18795, LGL98_22285.
  D-Glucose => D-Glucose 6-phosphate. ATP + D-Glucose <=> ADP + D-Glucose 6-phosphate (R00299, EC 2.7.1.2). Catalysed by glucokinase: glk (LGL98_06995).

[Compounds on the reference map, across all species]
D-Glucose; D-Glucose 6-phosphate; D-Glucose 1-phosphate; myo-Inositol; Streptomycin; dTDP-4-dehydro-beta-L-rhamnose; 2,4,6/3,5-Pentahydroxycyclohexanone; dTDP-glucose; Streptidine 6-phosphate; Streptomycin 6-phosphate; 1-Amino-1-deoxy-scyllo-inositol; Dihydrostreptomycin 6-phosphate; 1-Amino-1-deoxy-scyllo-inositol 4-phosphate; 1-Guanidino-1-deoxy-scyllo-inositol 4-phosphate; 1D-1-Guanidino-3-amino-1,3-dideoxy-scyllo-inositol; dTDP-L-rhamnose; dTDP-L-dihydrostreptose; 1D-myo-Inositol 3-phosphate; 1-Guanidino-1-deoxy-scyllo-inositol; 1D-1-Guanidino-1-deoxy-3-dehydro-scyllo-inositol; O-(1->4)-alpha-L-Dihydrostreptosyl-streptidine 6-phosphate; NDP-N-methyl-L-glucosamine; N1-Amidinostreptamine 6-phosphate; dTDP-4-oxo-6-deoxy-D-glucose

Name of this pathway: Streptomycin biosynthesis - Klebsiella africana
KEGG pathway kar00521
Class: Metabolism > Biosynthesis of other secondary metabolites

Streptomycin is an aminocyclitol-aminoglycoside antibiotic produced by Streptomyces griseus. Streptomycin consists of aminocyclitol (streptidine), 6-deoxyhexose (streptose), and N-methyl-L-glucosamine moieties, which are formed by independent biosynthetic pathways. All of the moieties are derived from D-glucose. The streptidine moiety is synthesized via myo-inositol, which is then oxidized at C-1 and transaminated to give scyllo-inosamine. After phosphorylation, the compound is transamidinated by arginine. The same procedure is repeated at the C-3 position. The streptose moiety is made from D-glucose via a dTDP-glucose pathway. The exact biosynthetic route for the N-methyl-L-glucosamine moiety is unknown, though the biosynthetic gene cluster have been proposed.

[Related pathways]
  Polyketide sugar unit biosynthesis
